Organism: secondary endosymbiont of Ctenarytaina eucalypti, genome GCF_000287335.1 (Gammaproteobacteria); 1 of 6 orthologous groups of one pathway present.

- SuhB, Archaeal fructose-1,6-bisphosphatase (COG0483; EC 3.1.3.11): A359_RS03580 (WP_014888505.1, 265 aa)
  beta-D-fructose 1,6-bisphosphate + H2O = beta-D-fructose 6-phosphate + phosphate
Not found in this genome: PpsA (COG0574), PckA (COG1866), PckG (COG1274), Fbp (COG0158), FbpC (COG3855)

Pathway or system: Gluconeogenesis.
